Organism: Pararobbsia silviterrae. Proteins placed by automatic annotation (unreviewed entries).

Sub-pathway: L-glutamate from L-proline
Step 2 of 2: L-glutamate gamma-semialdehyde dehydrogenase (EC 1.2.1.88); proline dehydrogenase (EC 1.5.5.2). Genes: D7S86_00480 (A0A494Y8K8)
  L-glutamate 5-semialdehyde + NAD(+) + H2O = L-glutamate + NADH + 2 H(+) [RHEA:30235]
  L-proline + a quinone = (S)-1-pyrroline-5-carboxylate + a quinol + H(+) [RHEA:23784]

Pathway: L-proline degradation into L-glutamate (amino-acid degradation) in Pararobbsia silviterrae.
